Organism: Lotus japonicus
Source: MapMan bin assignment (PLAZA 5.0)

Genes assigned to this bin (2):
- LjContig00318g0021446
- LjContig00319g0026028

MapMan bin: Photosynthesis > photophosphorylation > cytochrome b6/f complex > assembly > CCS cytochrome f/c6 maturation system (system II) > assembly factor (CcsA)
Identifier: 1.1.2.9.2.1
Parent bin: Photosynthesis > photophosphorylation > cytochrome b6/f complex > assembly > CCS cytochrome f/c6 maturation system (system II)
